# Tyrosine metabolism - Thiomicrolovo subterrani
KEGG pathway tsub00350
Organism: Thiomicrolovo subterrani (Prokaryotes > Bacteria > Campylobacterota > Thiomicrolovo)
Genes are placed on KEGG's reference pathway by orthology. The organism may not use every step.
Only part of this genome's gene assignments is listed here.
Class: Metabolism > Amino acid metabolism

Reactions:
* L-Tyrosine <=> 3-(4-Hydroxyphenyl)pyruvate. L-Tyrosine + 2-Oxoglutarate <=> 3-(4-Hydroxyphenyl)pyruvate + L-Glutamate (R00734, EC 2.6.1.9). Catalysed by histidinol-phosphate aminotransferase: hisC (WCX49_11035).
